A KEGG organism pathway
Organism: Verrucomicrobium sp. GAS474 (Prokaryotes > Bacteria > Verrucomicrobiota > Verrucomicrobium)
The steps and any description are KEGG's general ones. This genome's genes are matched to them by orthology.

Interactions and regulation (reference wiring, genes placed by orthology):
- Key: -> activation, -| inhibition, => induced expression, =| repressed expression, --- binding, -+- dissociation, ..> indirect effect, -/- lost interaction, ... state change.
- Sulfate/Thiosulfate is linked to the complex of SAMN05444156_0274 [cysA] + SAMN05444156_0273 [cysW] + SAMN05444156_0272 [cysU] (relation type not given)
- Orthophosphate is linked to the complex of SAMN05444156_1634 [pstB] + SAMN05444156_1633 [pstA] + SAMN05444156_1632 [pstC] + SAMN05444156_1631 [pstS]/SAMN05444156_2218 [pstS] (relation type not given)
- HCO3- is linked to SAMN05444156_0161 [cmpD] (relation type not given)
- Nitrate/Nitrite/Cyanate is linked to the complex of SAMN05444156_0160 [nrtD] + SAMN05444156_0162 [nrtB] + SAMN05444156_0163 [nrtA]/SAMN05444156_1996 [nrtA] (relation type not given)
- Lipopolysaccharide is linked to the complex of SAMN05444156_0145 [wzt]/SAMN05444156_0967 [wzt] + SAMN05444156_0146 [wzm]/SAMN05444156_0966 [wzm] (relation type not given)
- Alkanesulfonate is linked to the complex of SAMN05444156_0042 [ssuB] group (SAMN05444156_0042 [ssuB], SAMN05444156_0884 [ssuB], SAMN05444156_1168 [ssuB], SAMN05444156_2098 [ssuB]) + SAMN05444156_0040 [ssuC] group (SAMN05444156_0040 [ssuC], SAMN05444156_0041 [ssuC], SAMN05444156_0883 [ssuC], SAMN05444156_1167 [ssuC], SAMN05444156_1169 [ssuC]) + SAMN05444156_0039 [ssuA] group (SAMN05444156_0039 [ssuA], SAMN05444156_0881 [ssuA], SAMN05444156_1170 [ssuA], SAMN05444156_1171 [ssuA], SAMN05444156_2096 [ssuA]) (relation type not given)
- Molybdate is linked to the complex of SAMN05444156_2782 [modC] + SAMN05444156_2781 [modB] + SAMN05444156_2151 [modA] (relation type not given)
- Lipoprotein is linked to the complex of SAMN05444156_0400 [lolD]/SAMN05444156_2816 [lolD] + SAMN05444156_0399 [lolC_E_F]/SAMN05444156_2817 [lolC_E_F] (relation type not given)
- Lipopolysaccharide is linked to the complex of SAMN05444156_2285 [lptB] + SAMN05444156_0795 [lptG]/SAMN05444156_2934 [lptG] (relation type not given)
- Maltose/Maltodextrin is linked to SAMN05444156_0929 [msmX] (relation type not given)
- Galactose oligosaccharide/Cyclomaltodextrin/Maltodextrin is linked to SAMN05444156_0929 [msmX] (relation type not given)
- L-Valine/L-Leucine/L-Isoleucine is linked to SAMN05444156_1612 [livK] (relation type not given)
- Melibiose/Raffinose/Isomaltotriose is linked to SAMN05444156_0929 [msmX] (relation type not given)
- Mannitol/D-Sorbitol is linked to SAMN05444156_0929 [msmX] (relation type not given)
- Sucrose/Maltose/alpha,alpha-Trehalose is linked to SAMN05444156_0929 [msmX] (relation type not given)
- Oligopeptide is linked to the complex of SAMN05444156_2651 [oppC]/SAMN05444156_2888 [oppC] + SAMN05444156_2652 [oppB]/SAMN05444156_2889 [oppB] + SAMN05444156_2653 [oppA]/SAMN05444156_2890 [oppA] (relation type not given)
- Cellobiose is linked to SAMN05444156_0929 [msmX] (relation type not given)
- alpha-1,5-L-Arabinobiose/alpha-1,5-L-Arabinotriose/alpha-1,5-L-Arabinotetraose is linked to SAMN05444156_0929 [msmX] (relation type not given)
- Chitobiose is linked to SAMN05444156_0929 [msmX] (relation type not given)
- Phospholipid is linked to the complex of SAMN05444156_1653 [mlaF]/SAMN05444156_2472 [mlaF] + SAMN05444156_1654 [mlaE]/SAMN05444156_2471 [mlaE] + SAMN05444156_1652 [mlaD] (relation type not given)
- D-Glucose/D-Mannose is linked to SAMN05444156_0929 [msmX] (relation type not given)
- Zinc cation is linked to the complex of SAMN05444156_0293 [znuC] + SAMN05444156_0294 [znuB] + SAMN05444156_0292 [znuA] (relation type not given)
- AI-2/D-Ribose/D-Xylose is linked to SAMN05444156_1755 [rbsB] (relation type not given)

Genes:
- SAMN05444156_1518: sulfate transport system substrate-binding protein [K23163]
- SAMN05444156_1519: sulfate transport system substrate-binding protein [K23163]
- SAMN05444156_0272: sulfate transport system permease protein [K02046]
- SAMN05444156_0273: sulfate transport system permease protein [K02047]
- SAMN05444156_0274: sulfate transport system ATP-binding protein [K02045; EC 7.3.2.3]
- SAMN05444156_0163: nitrate/nitrite transport system substrate-binding protein [K15576]
- SAMN05444156_1996: NitT/TauT family transport system ATP-binding protein/bicarbonate transport system ATP-binding protein/nitrate/nitrite transport system ATP-binding protein [K15576]
- SAMN05444156_0162: nitrate/nitrite transport system permease protein [K15577]
- SAMN05444156_0160: nitrate/nitrite transport system ATP-binding protein/nitrate/nitrite transport system ATP-binding protein [K15579]
- SAMN05444156_0161: nitrate/nitrite transport system ATP-binding protein [K11953; EC 7.3.2.-]
- SAMN05444156_0039: sulfonate transport system substrate-binding protein [K15553]
- SAMN05444156_0881: sulfonate transport system substrate-binding protein [K15553]
- SAMN05444156_1170: sulfonate transport system substrate-binding protein [K15553]
- SAMN05444156_1171: sulfonate transport system substrate-binding protein [K15553]
- SAMN05444156_2096: ABC-type nitrate/sulfonate/bicarbonate transport system, substrate-binding protein [K15553]
- SAMN05444156_0040: sulfonate transport system permease protein [K15554]
- SAMN05444156_0041: sulfonate transport system permease protein [K15554]
- SAMN05444156_0883: sulfonate transport system permease protein [K15554]
- SAMN05444156_1167: sulfonate transport system permease protein [K15554]
- SAMN05444156_1169: sulfonate transport system permease protein [K15554]
- SAMN05444156_0042: sulfonate transport system ATP-binding protein [K15555; EC 7.6.2.14]
- SAMN05444156_0884: sulfonate transport system ATP-binding protein [K15555; EC 7.6.2.14]
- SAMN05444156_1168: sulfonate transport system ATP-binding protein [K15555; EC 7.6.2.14]
- SAMN05444156_2098: NitT/TauT family transport system ATP-binding protein [K15555; EC 7.6.2.14]
- SAMN05444156_2151: molybdate transport system substrate-binding protein [K02020]
- SAMN05444156_2781: molybdate transport system permease protein [K02018]
- SAMN05444156_2782: molybdate transport system ATP-binding protein [K02017; EC 7.3.2.5]
- SAMN05444156_0929: carbohydrate ABC transporter ATP-binding protein, CUT1 family [K10112; EC 7.5.2.-]
- SAMN05444156_1652: phospholipid/cholesterol/gamma-HCH transport system substrate-binding protein [K02067]
- SAMN05444156_1654: phospholipid/cholesterol/gamma-HCH transport system permease protein [K02066]
- SAMN05444156_2471: phospholipid/cholesterol/gamma-HCH transport system permease protein [K02066]
- SAMN05444156_1653: phospholipid/cholesterol/gamma-HCH transport system ATP-binding protein [K02065]
- SAMN05444156_2472: phospholipid/cholesterol/gamma-HCH transport system ATP-binding protein [K02065]
- SAMN05444156_1755: ABC-type sugar transport system, substrate-binding protein, contains N-terminal xre family HTH domain [K10439]
- SAMN05444156_1631: phosphate ABC transporter substrate-binding protein, PhoT family [K02040]
- SAMN05444156_2218: phosphate ABC transporter substrate-binding protein, PhoT family [K02040]
- SAMN05444156_1632: phosphate transport system permease protein [K02037]
- SAMN05444156_1633: phosphate transport system permease protein [K02038]
- SAMN05444156_1634: phosphate ABC transporter ATP-binding protein, PhoT family [K02036; EC 7.3.2.1]
- SAMN05444156_1612: amino acid/amide ABC transporter substrate-binding protein, HAAT family [K01999]
- SAMN05444156_2653: oligopeptide transport system substrate-binding protein [K15580]
- SAMN05444156_2890: oligopeptide transport system substrate-binding protein [K15580]
- SAMN05444156_2652: oligopeptide transport system permease protein [K15581]
- SAMN05444156_2889: oligopeptide transport system permease protein [K15581]
- SAMN05444156_2651: peptide/nickel transport system permease protein/oligopeptide transport system permease protein [K15582]
- SAMN05444156_2888: oligopeptide transport system permease protein [K15582]
- SAMN05444156_0292: zinc/manganese transport system substrate-binding protein/manganese/iron transport system substrate-binding protein [K09815]
- SAMN05444156_0294: zinc/manganese transport system permease protein/zinc transport system permease protein [K09816]
- SAMN05444156_0293: zinc transport system ATP-binding protein [K09817; EC 7.2.2.20]
- SAMN05444156_0146: lipopolysaccharide transport system permease protein [K09690]
- SAMN05444156_0966: lipopolysaccharide transport system permease protein [K09690]
- SAMN05444156_0145: lipopolysaccharide transport system ATP-binding protein [K09691; EC 7.5.2.14]
- SAMN05444156_0967: lipopolysaccharide transport system ATP-binding protein [K09691; EC 7.5.2.14]
- SAMN05444156_0399: lipoprotein-releasing system permease protein [K09808]
- SAMN05444156_2817: lipoprotein-releasing system permease protein [K09808]
- SAMN05444156_0400: lipoprotein-releasing system ATP-binding protein [K09810; EC 7.6.2.-]
- SAMN05444156_2816: putative ABC transport system ATP-binding protein/macrolide transport system ATP-binding/permease protein/lipoprotein-releasing system ATP-binding protein [K09810; EC 7.6.2.-]
- SAMN05444156_0795: lipopolysaccharide export system permease protein [K11720]
- SAMN05444156_2934: lipopolysaccharide export system permease protein [K11720]
- SAMN05444156_2285: lipopolysaccharide export system ATP-binding protein [K06861; EC 7.5.2.5]
- SAMN05444156_1976: ATP-binding cassette, subfamily B, MsbA [K11085; EC 7.5.2.6]
- SAMN05444156_0577: macrolide transport system ATP-binding/permease protein [K05685; EC 7.6.2.-]

This pathway is ABC transporters - Verrucomicrobium sp. GAS474.
KEGG pathway veg02010
Class: Environmental Information Processing > Membrane transport

The ATP-binding cassette (ABC) transporters form one of the largest known protein families, and are widespread in bacteria, archaea, and eukaryotes. They couple ATP hydrolysis to active transport of a wide variety of substrates such as ions, sugars, lipids, sterols, peptides, proteins, and drugs. The structure of a prokaryotic ABC transporter usually consists of three components; typically two integral membrane proteins each having six transmembrane segments, two peripheral proteins that bind and hydrolyze ATP, and a periplasmic (or lipoprotein) substrate-binding protein. Many of the genes for the three components form operons as in fact observed in many bacterial and archaeal genomes. On the other hand, in a typical eukaryotic ABC transporter, the membrane spanning protein and the ATP-binding protein are fused, forming a multi-domain protein with the membrane-spanning domain (MSD) and the nucleotide-binding domain (NBD).
